Organism: Cucumis sativus
Source: CucumberCyc enzyme list, placed on PMN pathways by enzyme name (computationally predicted pathway/genome database)

Reaction steps:
1. (2S)-naringenin + dioxygen + NADPH => apigenin + NADP+ + 2 H2O (EC 1.14.13)
   no enzyme is linked to this step in the database
2. S-adenosyl-L-methionine + apigenin => S-adenosyl-L-homocysteine + genkwanin (EC 2.1.1)
   no enzyme is linked to this step in the database
3. genkwanin + dioxygen + NADPH + H+ => scutellarein 7-methyl ether + H2O + NADP+ (EC 1.14.13)
   enzyme: genkwanin 6-hydroxylase, encoded by Cucsa.309380, Cucsa.341890, Cucsa.341900, Cucsa.341910, Cucsa.341950, Cucsa.341960, Cucsa.341980, Cucsa.341990
4. S-adenosyl-L-methionine + scutellarein 7-methyl ether => cirsimaritin + S-adenosyl-L-homocysteine + H+ (EC 2.1.1)
   no enzyme is linked to this step in the database
5. S-adenosyl-L-methionine + cirsimaritin => salvigenin + S-adenosyl-L-homocysteine + H+ (EC 2.1.1)
   no enzyme is linked to this step in the database
6. S-adenosyl-L-methionine + scutellarein 7-methyl ether => ladanein + S-adenosyl-L-homocysteine + H+ (EC 2.1.1)
   no enzyme is linked to this step in the database
   follows step 3
7. S-adenosyl-L-methionine + genkwanin => H+ + apigenin-7,4'-dimethyl ether + S-adenosyl-L-homocysteine (EC 2.1.1)
   no enzyme is linked to this step in the database
   follows step 2
8. apigenin-7,4'-dimethyl ether + dioxygen + NADPH + H+ => ladanein + H2O + NADP+ (EC 1.14.13)
   enzyme: apigenin-7,4'-dimethyl ether 6-hydroxylase, encoded by Cucsa.309380, Cucsa.341890, Cucsa.341900, Cucsa.341910, Cucsa.341950, Cucsa.341960, Cucsa.341980, Cucsa.341990
9. S-adenosyl-L-methionine + ladanein => H+ + salvigenin + S-adenosyl-L-homocysteine (EC 2.1.1)
   no enzyme is linked to this step in the database
   follows step 6, 7

Genes (8): Cucsa.309380, Cucsa.341890, Cucsa.341900, Cucsa.341910, Cucsa.341950, Cucsa.341960, Cucsa.341980, Cucsa.341990

Pathway name: salvigenin biosynthesis

Identifier: PWY-7325
Pathway class: Flavone Biosynthesis
Linked pathways: naringenin -> flavonoid biosynthesis
Evidence in the reference record: computational

Summary (from the reference record of this pathway):
Salvigenin is a flavonoid found in sweet basil (Ocimum basilicum) and numerous other plant species [PMID 20804824, 21893325, 22923679]. Flavonoids are found throughout the plant kingdom where they play diverse and important physiological roles [PMID 21880658]. Many of these structurally diverse compounds also have an impact on human health and the enzymes involved in their production are attractive candidates for metabolic engineering [PMID 21732240]. Notably, salvigenin has neuroprotective effects, likely due to its antioxidant activity [PMID 22899171]. Flavone metabolism in basil appears to occur in complex manner. While apigenin appears to be a general precursor of this pathway multiple routes with varying orders of hydroxylation and methylation seem to be involved in the production of salvigenin [PMID 23184958]. A similar pattern is found in the downstream nevadensin biosynthesis pathway [PMID 23747095]. Both of these pathways take place in the peltate trichomes on basil leaves [PMID 23184958]. The pathway has been delineated based on the experimental approach of integrating biochemical, metabolic and transcript data which provide insights into substrate preferences for the various O-methyltransferases and metabolite fluxes within the metabolic network of salvigenin biosynthesis. The occurrence and availability of accumulating intermediates (genkwanin, apigenin-7,4'-dimethyl ether, ladanein, cirsimaritin and salvigenin) and key compounds such as apigenin and scutellarein 7-methyl ether obtained from metabolite profiles in connection with substrate affinities of 7-O (FOMT1+2), 6-O (FOMT4+6), and 4'-O-methyltransferases (FOMT3+5) directs the order of the metabolite decoration with methyl and hydroxyl groups in this pathway and indicates the most favorable biosynthetic route [PMID 22923679].
